Tetrahydrofolate interconversion in Myroides pelagicus

Class: One-carbon metabolism. Proteins placed by automatic annotation (unreviewed entries).

Member: glycine hydroxymethyltransferase (EC 2.1.2.1). Genes: glyA (GJV77_09925, A0A7K1GMV3)
  (6R)-5,10-methylene-5,6,7,8-tetrahydrofolate + glycine + H2O = (6S)-5,6,7,8-tetrahydrofolate + L-serine [RHEA:15481]
Member: methylenetetrahydrofolate reductase (NADH) (EC 1.5.1.54); methylenetetrahydrofolate reductase [NAD(P)H] (EC 1.5.1.20). Genes: metF (GJV77_03420, A0A7K1GJA4)
  (6S)-5-methyl-5,6,7,8-tetrahydrofolate + NAD(+) = (6R)-5,10-methylene-5,6,7,8-tetrahydrofolate + NADH + H(+) [RHEA:19821]
Member: formate--tetrahydrofolate ligase (EC 6.3.4.3). Genes: fhs (GJV77_06880, A0A7K1GLA9)
  (6S)-5,6,7,8-tetrahydrofolate + formate + ATP = (6R)-10-formyltetrahydrofolate + ADP + phosphate [RHEA:20221]
Member: methenyltetrahydrofolate cyclohydrolase (EC 3.5.4.9); methylenetetrahydrofolate dehydrogenase (NADP(+)) (EC 1.5.1.5). Genes: folD (GJV77_08825, A0A7K1GMG0)
  (6R)-5,10-methenyltetrahydrofolate + H2O = (6R)-10-formyltetrahydrofolate + H(+) [RHEA:23700]
  (6R)-5,10-methylene-5,6,7,8-tetrahydrofolate + NADP(+) = (6R)-5,10-methenyltetrahydrofolate + NADPH [RHEA:22812]
